RNA biosynthesis > DNA-dependent RNA polymerase (Pol) complexes > Pol I catalytic components
Chara braunii, MapMan bin assignment (PLAZA 5.0)

Identifier: 15.1.1
Parent bin: RNA biosynthesis > DNA-dependent RNA polymerase (Pol) complexes
Child terms with annotated genes: RNA biosynthesis > DNA-dependent RNA polymerase (Pol) complexes > Pol I catalytic components > subunit 1 (1); RNA biosynthesis > DNA-dependent RNA polymerase (Pol) complexes > Pol I catalytic components > subunit 2 (1)

RNA biosynthesis > DNA-dependent RNA polymerase (Pol) complexes > Pol I catalytic components > subunit 1 (1):
CBR_g48981

RNA biosynthesis > DNA-dependent RNA polymerase (Pol) complexes > Pol I catalytic components > subunit 2 (1):
CBR_g38732
